Cell Envelope Biosynthesis in Rhodonellum psychrophilum GCM71 DSM 17998
Subsystem of EMBL GEMs Rhodonellum psychrophilum GCM71 DSM 17998, a genome-scale metabolic model of Rhodonellum psychrophilum GCM71 DSM 17998. It holds 115 reactions and 38 genes.
The model file names no subsystems; reactions are grouped by the subsystem or pathway that their identifiers have in BiGG, VMH, KEGG or MetaCyc, so a group may be only a fragment of its pathway.

1. 3-oxoacyl-[acyl-carrier-protein] reductase (n-C4:0) (3OAR40), EC 1.1.1.100
   Acetoacetyl-ACP + H+ + NADPH ⇌ (3R)-3-Hydroxyacyl-[acyl-carrier protein] + NADP+  (cytosol)
   Genes: WP_019598641.1 or WP_019599054.1 or WP_019599892.1

2. 3-hydroxyacyl-[acyl-carrier-protein] dehydratase (n-C4:0) (3HAD40), EC 4.2.1.58
   (3R)-3-Hydroxyacyl-[acyl-carrier protein] → But-2-enoyl-[acyl-carrier protein] + H2O  (cytosol)

3. Enoyl-[acyl-carrier-protein] reductase (NADH) (n-C4:0) (EAR40x), EC 2.3.1.-
   But-2-enoyl-[acyl-carrier protein] + H+ + NADH → Butyryl-ACP (n-C4:0ACP) + NAD+  (cytosol)
   Genes: WP_019600509.1

4. 3-oxoacyl-[acyl-carrier-protein] synthase (n-C6:0) (3OAS60), EC 2.3.1.86
   Butyryl-ACP (n-C4:0ACP) + H+ + Malonyl-[acyl-carrier protein] → 3-Oxohexanoyl-[acyl-carrier protein] + Acyl carrier protein + CO2  (cytosol)
   Genes: WP_019597107.1 or WP_019599456.1 or WP_019599531.1

5. 3-oxoacyl-[acyl-carrier-protein] reductase (n-C6:0) (3OAR60), EC 2.3.1.86
   3-Oxohexanoyl-[acyl-carrier protein] + H+ + NADPH ⇌ (R)-3-Hydroxyhexanoyl-[acyl-carrier protein] + NADP+  (cytosol)
   Genes: WP_019598641.1 or WP_019599054.1 or WP_019599892.1

6. 3-hydroxyacyl-[acyl-carrier-protein] dehydratase (n-C6:0) (3HAD60), EC 4.2.1.59
   (R)-3-Hydroxyhexanoyl-[acyl-carrier protein] → H2O + Trans-Hex-2-enoyl-[acyl-carrier protein]  (cytosol)

7. Enoyl-[acyl-carrier-protein] reductase (NADH) (n-C6:0) (EAR60x), EC 2.3.1.-
   H+ + NADH + Trans-Hex-2-enoyl-[acyl-carrier protein] → Hexanoyl-ACP (n-C6:0ACP) + NAD+  (cytosol)
   Genes: WP_019600509.1

8. 3-oxoacyl-[acyl-carrier-protein] synthase (n-C8:0) (3OAS80), EC 2.3.1.86
   H+ + Hexanoyl-ACP (n-C6:0ACP) + Malonyl-[acyl-carrier protein] → 3-Oxooctanoyl-[acyl-carrier protein] + Acyl carrier protein + CO2  (cytosol)
   Genes: WP_019597107.1 or WP_019599456.1 or WP_019599531.1

9. 3-oxoacyl-[acyl-carrier-protein] reductase (n-C8:0) (3OAR80), EC 2.3.1.86
   3-Oxooctanoyl-[acyl-carrier protein] + H+ + NADPH ⇌ (R)-3-Hydroxyoctanoyl-[acyl-carrier protein] + NADP+  (cytosol)
   Genes: WP_019598641.1 or WP_019599054.1 or WP_019599892.1

10. 3-hydroxyacyl-[acyl-carrier-protein] dehydratase (n-C8:0) (3HAD80), EC 4.2.1.59
   (R)-3-Hydroxyoctanoyl-[acyl-carrier protein] → H2O + Trans-Oct-2-enoyl-[acyl-carrier protein]  (cytosol)

11. Enoyl-[acyl-carrier-protein] reductase (NADH) (n-C8:0) (EAR80x), EC 2.3.1.-
   H+ + NADH + Trans-Oct-2-enoyl-[acyl-carrier protein] → NAD+ + Octanoyl-ACP (n-C8:0ACP)  (cytosol)
   Genes: WP_019600509.1

12. 3-oxoacyl-[acyl-carrier-protein] synthase (n-C10:0) (3OAS100), EC 2.3.1.86
   H+ + Malonyl-[acyl-carrier protein] + Octanoyl-ACP (n-C8:0ACP) → 3-Oxodecanoyl-[acyl-carrier protein] + Acyl carrier protein + CO2  (cytosol)
   Genes: WP_019597107.1 or WP_019599456.1 or WP_019599531.1

13. 3-oxoacyl-[acyl-carrier-protein] reductase (n-C10:0) (3OAR100), EC 2.3.1.86
   3-Oxodecanoyl-[acyl-carrier protein] + H+ + NADPH ⇌ (R)-3-Hydroxydecanoyl-[acyl-carrier protein] + NADP+  (cytosol)
   Genes: WP_019598641.1 or WP_019599054.1 or WP_019599892.1

14. 3-hydroxyacyl-[acyl-carrier-protein] dehydratase (n-C10:0) (3HAD100), EC 4.2.1.59
   (R)-3-Hydroxydecanoyl-[acyl-carrier protein] → H2O + Trans-Dec-2-enoyl-[acyl-carrier protein]  (cytosol)

15. Enoyl-[acyl-carrier-protein] reductase (NADH) (n-C10:0) (EAR100x), EC 2.3.1.-
   H+ + NADH + Trans-Dec-2-enoyl-[acyl-carrier protein] → Decanoyl-ACP (n-C10:0ACP) + NAD+  (cytosol)
   Genes: WP_019600509.1

16. 3-oxoacyl-[acyl-carrier-protein] synthase (n-C12:0) (3OAS120), EC 2.3.1.86
   Decanoyl-ACP (n-C10:0ACP) + H+ + Malonyl-[acyl-carrier protein] → 3-Oxododecanoyl-[acyl-carrier protein] + Acyl carrier protein + CO2  (cytosol)
   Genes: WP_019597107.1 or WP_019599456.1 or WP_019599531.1

17. 3-oxoacyl-[acyl-carrier-protein] reductase (n-C12:0) (3OAR120), EC 2.3.1.86
   3-Oxododecanoyl-[acyl-carrier protein] + H+ + NADPH ⇌ (R)-3-Hydroxydodecanoyl-[acyl-carrier protein] + NADP+  (cytosol)
   Genes: WP_019598641.1 or WP_019599054.1 or WP_019599892.1

18. 3-hydroxyacyl-[acyl-carrier-protein] dehydratase (n-C12:0) (3HAD120), EC 4.2.1.59
   (R)-3-Hydroxydodecanoyl-[acyl-carrier protein] → H2O + Trans-Dodec-2-enoyl-[acyl-carrier protein]  (cytosol)

19. Enoyl-[acyl-carrier-protein] reductase (NADH) (n-C12:0) (EAR120x), EC 2.3.1.-
   H+ + NADH + Trans-Dodec-2-enoyl-[acyl-carrier protein] → Dodecanoyl-ACP (n-C12:0ACP) + NAD+  (cytosol)
   Genes: WP_019600509.1

20. 3-oxoacyl-[acyl-carrier-protein] synthase (n-C14:0) (3OAS140), EC 2.3.1.86
   Dodecanoyl-ACP (n-C12:0ACP) + H+ + Malonyl-[acyl-carrier protein] → 3-Oxotetradecanoyl-[acyl-carrier protein] + Acyl carrier protein + CO2  (cytosol)
   Genes: WP_019597107.1 or WP_019599456.1 or WP_019599531.1

21. 3-oxoacyl-[acyl-carrier-protein] reductase (n-C14:0) (3OAR140), EC 2.3.1.86
   3-Oxotetradecanoyl-[acyl-carrier protein] + H+ + NADPH ⇌ (R)-3-Hydroxytetradecanoyl-[acyl-carrier protein] + NADP+  (cytosol)
   Genes: WP_019598641.1 or WP_019599054.1 or WP_019599892.1

22. 3-hydroxyacyl-[acyl-carrier-protein] dehydratase (n-C14:0) (3HAD140), EC 4.2.1.59
   (R)-3-Hydroxytetradecanoyl-[acyl-carrier protein] → H2O + Trans-Tetradec-2-enoyl-[acyl-carrier protein]  (cytosol)

23. Enoyl-[acyl-carrier-protein] reductase (NADH) (n-C14:0) (EAR140x), EC 2.3.1.-
   H+ + NADH + Trans-Tetradec-2-enoyl-[acyl-carrier protein] → Myristoyl-ACP (n-C14:0ACP) + NAD+  (cytosol)
   Genes: WP_019600509.1

24. 3-oxoacyl-[acyl-carrier-protein] synthase (n-C16:0) (3OAS160), EC 2.3.1.86
   H+ + Malonyl-[acyl-carrier protein] + Myristoyl-ACP (n-C14:0ACP) → 3-Oxohexadecanoyl-[acyl-carrier protein] + Acyl carrier protein + CO2  (cytosol)
   Genes: WP_019597107.1 or WP_019599456.1 or WP_019599531.1

25. 3-oxoacyl-[acyl-carrier-protein] reductase (n-C16:0) (3OAR160), EC 2.3.1.86
   3-Oxohexadecanoyl-[acyl-carrier protein] + H+ + NADPH ⇌ R-3-hydroxypalmitoyl-[acyl-carrier protein] + NADP+  (cytosol)
   Genes: WP_019598641.1 or WP_019599054.1 or WP_019599892.1

26. 3-hydroxyacyl-[acyl-carrier-protein] dehydratase (n-C16:0) (3HAD160), EC 4.2.1.59
   R-3-hydroxypalmitoyl-[acyl-carrier protein] → H2O + Trans-Hexadec-2-enoyl-[acyl-carrier protein]  (cytosol)

27. Enoyl-[acyl-carrier-protein] reductase (NADH) (n-C16:0) (EAR160x), EC 1.3.1.9
   H+ + NADH + Trans-Hexadec-2-enoyl-[acyl-carrier protein] → NAD+ + Palmitoyl-ACP (n-C16:0ACP)  (cytosol)
   Genes: WP_019600509.1

28. 3-oxoacyl-[acyl-carrier-protein] synthase (n-C18:0) (3OAS180), EC 2.3.1.41
   H+ + Malonyl-[acyl-carrier protein] + Palmitoyl-ACP (n-C16:0ACP) → 3-Oxooctadecanoyl-[acyl-carrier protein] + Acyl carrier protein + CO2  (cytosol)
   Genes: WP_019597107.1 or WP_019599456.1 or WP_019599531.1

29. 3-oxoacyl-[acyl-carrier-protein] reductase (n-C18:0) (3OAR180), EC 1.1.1.100
   3-Oxooctadecanoyl-[acyl-carrier protein] + H+ + NADPH ⇌ (R)-3-Hydroxyoctadecanoyl-[acyl-carrier protein] + NADP+  (cytosol)
   Genes: WP_019598641.1 or WP_019599054.1 or WP_019599892.1

30. 3-hydroxyacyl-[acyl-carrier-protein] dehydratase (n-C18:0) (3HAD180), EC 4.2.1.61
   (R)-3-Hydroxyoctadecanoyl-[acyl-carrier protein] → H2O + Trans-octadec-2-enoyl-[acyl-carrier protein]  (cytosol)

31. Enoyl-[acyl-carrier-protein] reductase (NADH) (n-C18:0) (EAR180x), EC 1.3.1.9
   H+ + NADH + Trans-octadec-2-enoyl-[acyl-carrier protein] → NAD+ + Octadecanoyl-ACP (n-C18:0ACP)  (cytosol)
   Genes: WP_019600509.1

32. Enoyl-[acyl-carrier-protein] reductase (NADPH) (n-C18:0) (EAR180y), EC 1.3.1.10
   H+ + NADPH + Trans-octadec-2-enoyl-[acyl-carrier protein] → NADP+ + Octadecanoyl-ACP (n-C18:0ACP)  (cytosol)
   Genes: WP_019600509.1

33. Acyl-[acyl-carrier-protein] synthetase (n-C14:0) (AACPS1), EC 6.2.1.20
   Acyl carrier protein + ATP + Tetradecanoate (n-C14:0) → AMP + Myristoyl-ACP (n-C14:0ACP) + Diphosphate  (cytosol)

34. Fatty-acyl-ACP hydrolase (FA140ACPHi), EC 3.1.2.14
   H2O + Myristoyl-ACP (n-C14:0ACP) → Acyl carrier protein + H+ + Tetradecanoate (n-C14:0)  (cytosol)
   Genes: WP_019597962.1

35. Acyl-[acyl-carrier-protein] synthetase  (n-C16:1) (AACPS4)
   Acyl carrier protein + ATP + Hexadecenoate (n-C16:1) → AMP + Cis-hexadec-9-enoyl-[acyl-carrier protein] (n-C16:1) + Diphosphate  (cytosol)

36. 3-oxoacyl-[acyl-carrier-protein] synthase (n-C18:1) (3OAS181), EC 2.3.1.179
   H+ + Cis-hexadec-9-enoyl-[acyl-carrier protein] (n-C16:1) + Malonyl-[acyl-carrier protein] → 3-oxo-cis-vacc-11-enoyl-[acyl-carrier protein] + Acyl carrier protein + CO2  (cytosol)
   Genes: WP_019597107.1 or WP_019599456.1 or WP_019599531.1

37. 3-oxoacyl-[acyl-carrier-protein] reductase (n-C18:1) (3OAR181), EC 1.1.1.100
   3-oxo-cis-vacc-11-enoyl-[acyl-carrier protein] + H+ + NADPH → (R)-3-hydroxy-cis-vacc-11-enoyl-[acyl-carrier protein] + NADP+  (cytosol)
   Genes: WP_019598641.1 or WP_019599054.1 or WP_019599892.1

38. 3-hydroxyacyl-[acyl-carrier-protein] dehydratase (n-C18:1) (3HAD181), EC 4.2.1.61
   (R)-3-hydroxy-cis-vacc-11-enoyl-[acyl-carrier protein] → H2O + Trans-3-cis-11-vacceoyl-[acyl-carrier protein]  (cytosol)

39. Enoyl-[acyl-carrier-protein] reductase (NADH) (n-C18:1) (EAR181x), EC 1.3.1.9
   H+ + NADH + Trans-3-cis-11-vacceoyl-[acyl-carrier protein] → NAD+ + Cis-octadec-11-enoyl-[acyl-carrier protein] (n-C18:1)  (cytosol)
   Genes: WP_019600509.1

40. Enoyl-[acyl-carrier-protein] reductase (NADPH) (n-C18:1) (EAR181y), EC 1.3.1.10
   H+ + NADPH + Trans-3-cis-11-vacceoyl-[acyl-carrier protein] → NADP+ + Cis-octadec-11-enoyl-[acyl-carrier protein] (n-C18:1)  (cytosol)
   Genes: WP_019600509.1

41. Acyl-[acyl-carrier-protein] synthetase  (n-C10:0) (AACPS8), EC 6.2.1.20
   Acyl carrier protein + ATP + Decanoate (n-C10:0) → AMP + Decanoyl-ACP (n-C10:0ACP) + Diphosphate  (cytosol)

42. Fatty-acyl-ACP hydrolase (FA100ACPHi), EC 3.1.2.21
   Decanoyl-ACP (n-C10:0ACP) + H2O → Acyl carrier protein + Decanoate (n-C10:0) + H+  (cytosol)
   Genes: WP_019597962.1

43. Acyl-[acyl-carrier-protein] synthetase  (n-C8:0) (AACPS9), EC 6.2.1.
   Acyl carrier protein + ATP + Octanoate (n-C8:0) → AMP + Octanoyl-ACP (n-C8:0ACP) + Diphosphate  (cytosol)

44. Fatty-acyl-ACP hydrolase (FA80ACPHi), EC 3.1.2.21
   H2O + Octanoyl-ACP (n-C8:0ACP) → Acyl carrier protein + H+ + Octanoate (n-C8:0)  (cytosol)
   Genes: WP_019597962.1

45. Fatty-acyl-ACP hydrolase (FA161ACPHi), EC 3.1.2.14
   H2O + Cis-hexadec-9-enoyl-[acyl-carrier protein] (n-C16:1) → Acyl carrier protein + H+ + Hexadecenoate (n-C16:1)  (cytosol)
   Genes: WP_019597962.1

46. Fatty-acyl-ACP hydrolase (FA160ACPHi), EC 3.1.2.14
   H2O + Palmitoyl-ACP (n-C16:0ACP) → Acyl carrier protein + H+ + Hexadecanoate (n-C16:0)  (cytosol)
   Genes: WP_019597962.1

47. Enoyl-[acyl-carrier-protein] reductase (NADPH) (n-C16:0) (EAR160y), EC 1.3.1.10
   H+ + NADPH + Trans-Hexadec-2-enoyl-[acyl-carrier protein] → NADP+ + Palmitoyl-ACP (n-C16:0ACP)  (cytosol)
   Genes: WP_019600509.1

48. Enoyl-[acyl-carrier-protein] reductase (NADPH) (n-C14:0) (EAR140y), EC 2.3.1.86
   H+ + NADPH + Trans-Tetradec-2-enoyl-[acyl-carrier protein] → Myristoyl-ACP (n-C14:0ACP) + NADP+  (cytosol)
   Genes: WP_019600509.1

49. Fatty-acyl-ACP hydrolase (FA120ACPHi), EC 3.1.2.21
   Dodecanoyl-ACP (n-C12:0ACP) + H2O → Acyl carrier protein + Dodecanoate (n-C12:0) + H+  (cytosol)
   Genes: WP_019597962.1

50. Enoyl-[acyl-carrier-protein] reductase (NADPH) (n-C12:0) (EAR120y), EC 2.3.1.86
   H+ + NADPH + Trans-Dodec-2-enoyl-[acyl-carrier protein] → Dodecanoyl-ACP (n-C12:0ACP) + NADP+  (cytosol)
   Genes: WP_019600509.1

51. Enoyl-[acyl-carrier-protein] reductase (NADPH) (n-C10:0) (EAR100y), EC 2.3.1.86
   H+ + NADPH + Trans-Dec-2-enoyl-[acyl-carrier protein] → Decanoyl-ACP (n-C10:0ACP) + NADP+  (cytosol)
   Genes: WP_019600509.1

52. Trans-2-decenoyl-ACP isomerase (T2DECAI)
   Trans-Dec-2-enoyl-[acyl-carrier protein] ⇌ Cis-dec-3-enoyl-[acyl-carrier protein] (n-C10:1)  (cytosol)

53. 3-oxoacyl-[acyl-carrier-protein] synthase (n-C12:1) (3OAS121), EC 2.3.1.41
   Cis-dec-3-enoyl-[acyl-carrier protein] (n-C10:1) + H+ + Malonyl-[acyl-carrier protein] → 3-oxo-cis-dodec-5-enoyl-[acyl-carrier protein] + Acyl carrier protein + CO2  (cytosol)
   Genes: WP_019597107.1 or WP_019599456.1 or WP_019599531.1

54. 3-oxoacyl-[acyl-carrier-protein] reductase (n-C12:1) (3OAR121), EC 1.1.1.100
   3-oxo-cis-dodec-5-enoyl-[acyl-carrier protein] + H+ + NADPH → (R)-3-hydroxy-cis-dodec-5-enoyl-[acyl-carrier protein] + NADP+  (cytosol)
   Genes: WP_019598641.1 or WP_019599054.1 or WP_019599892.1

55. 3-hydroxyacyl-[acyl-carrier-protein] dehydratase (n-C12:1) (3HAD121), EC 4.2.1.61
   (R)-3-hydroxy-cis-dodec-5-enoyl-[acyl-carrier protein] → H2O + Trans-3-cis-5-dodecenoyl-[acyl-carrier protein]  (cytosol)

56. Enoyl-[acyl-carrier-protein] reductase (NADH) (n-C12:1) (EAR121x), EC 1.3.1.9
   H+ + NADH + Trans-3-cis-5-dodecenoyl-[acyl-carrier protein] → Cis-dodec-5-enoyl-[acyl-carrier protein] (n-C12:1) + NAD+  (cytosol)
   Genes: WP_019600509.1

57. 3-oxoacyl-[acyl-carrier-protein] synthase (n-C14:1) (3OAS141), EC 2.3.1.41
   Cis-dodec-5-enoyl-[acyl-carrier protein] (n-C12:1) + H+ + Malonyl-[acyl-carrier protein] → 3-oxo-cis-myristol-7-eoyl-[acyl-carrier protein] + Acyl carrier protein + CO2  (cytosol)
   Genes: WP_019597107.1 or WP_019599456.1 or WP_019599531.1

58. 3-oxoacyl-[acyl-carrier-protein] reductase (n-C14:1) (3OAR141), EC 1.1.1.100
   3-oxo-cis-myristol-7-eoyl-[acyl-carrier protein] + H+ + NADPH → (R)-3-hydroxy-cis-myristol-7-eoyl-[acyl-carrier protein] + NADP+  (cytosol)
   Genes: WP_019598641.1 or WP_019599054.1 or WP_019599892.1

59. 3-hydroxyacyl-[acyl-carrier-protein] dehydratase (n-C14:1) (3HAD141), EC 4.2.1.61
   (R)-3-hydroxy-cis-myristol-7-eoyl-[acyl-carrier protein] → H2O + Trans-3-cis-7-myristoleoyl-[acyl-carrier protein]  (cytosol)

60. Enoyl-[acyl-carrier-protein] reductase (NADH) (n-C14:1) (EAR141x), EC 1.3.1.9
   H+ + NADH + Trans-3-cis-7-myristoleoyl-[acyl-carrier protein] → NAD+ + Cis-tetradec-7-enoyl-[acyl-carrier protein] (n-C14:1)  (cytosol)
   Genes: WP_019600509.1

61. 3-oxoacyl-[acyl-carrier-protein] synthase (n-C16:1) (3OAS161), EC 2.3.1.41
   H+ + Malonyl-[acyl-carrier protein] + Cis-tetradec-7-enoyl-[acyl-carrier protein] (n-C14:1) → 3-oxo-cis-palm-9-eoyl-[acyl-carrier protein] + Acyl carrier protein + CO2  (cytosol)
   Genes: WP_019597107.1 or WP_019599456.1 or WP_019599531.1

62. 3-oxoacyl-[acyl-carrier-protein] reductase (n-C16:1) (3OAR161), EC 1.1.1.100
   3-oxo-cis-palm-9-eoyl-[acyl-carrier protein] + H+ + NADPH → (R)-3-hydroxy-cis-palm-9-eoyl-[acyl-carrier protein] + NADP+  (cytosol)
   Genes: WP_019598641.1 or WP_019599054.1 or WP_019599892.1

63. 3-hydroxyacyl-[acyl-carrier-protein] dehydratase (n-C16:1) (3HAD161), EC 4.2.1.61
   (R)-3-hydroxy-cis-palm-9-eoyl-[acyl-carrier protein] → H2O + Trans-3-cis-9-palmitoleoyl-[acyl-carrier protein]  (cytosol)

64. Enoyl-[acyl-carrier-protein] reductase (NADH) (n-C16:1) (EAR161x), EC 1.3.1.9
   H+ + NADH + Trans-3-cis-9-palmitoleoyl-[acyl-carrier protein] → Cis-hexadec-9-enoyl-[acyl-carrier protein] (n-C16:1) + NAD+  (cytosol)
   Genes: WP_019600509.1

65. Enoyl-[acyl-carrier-protein] reductase (NADPH) (n-C16:1) (EAR161y), EC 1.3.1.10
   H+ + NADPH + Trans-3-cis-9-palmitoleoyl-[acyl-carrier protein] → Cis-hexadec-9-enoyl-[acyl-carrier protein] (n-C16:1) + NADP+  (cytosol)
   Genes: WP_019600509.1

66. Fatty-acyl-ACP hydrolase (FA141ACPHi), EC 3.1.2.14
   H2O + Cis-tetradec-7-enoyl-[acyl-carrier protein] (n-C14:1) → Acyl carrier protein + H+ + Tetradecenoate (n-C14:1)  (cytosol)
   Genes: WP_019597962.1

67. Enoyl-[acyl-carrier-protein] reductase (NADPH) (n-C14:1) (EAR141y), EC 1.3.1.10
   H+ + NADPH + Trans-3-cis-7-myristoleoyl-[acyl-carrier protein] → NADP+ + Cis-tetradec-7-enoyl-[acyl-carrier protein] (n-C14:1)  (cytosol)
   Genes: WP_019600509.1

68. Enoyl-[acyl-carrier-protein] reductase (NADPH) (n-C12:1) (EAR121y), EC 1.3.1.10
   H+ + NADPH + Trans-3-cis-5-dodecenoyl-[acyl-carrier protein] → Cis-dodec-5-enoyl-[acyl-carrier protein] (n-C12:1) + NADP+  (cytosol)
   Genes: WP_019600509.1

69. Enoyl-[acyl-carrier-protein] reductase (NADPH) (n-C8:0) (EAR80y), EC 2.3.1.86
   H+ + NADPH + Trans-Oct-2-enoyl-[acyl-carrier protein] → NADP+ + Octanoyl-ACP (n-C8:0ACP)  (cytosol)
   Genes: WP_019600509.1

70. Enoyl-[acyl-carrier-protein] reductase (NADPH) (n-C6:0) (EAR60y), EC 2.3.1.86
   H+ + NADPH + Trans-Hex-2-enoyl-[acyl-carrier protein] → Hexanoyl-ACP (n-C6:0ACP) + NADP+  (cytosol)
   Genes: WP_019600509.1

71. Enoyl-[acyl-carrier-protein] reductase (NADPH) (n-C4:0) (EAR40y), EC 2.3.1.86
   But-2-enoyl-[acyl-carrier protein] + H+ + NADPH → Butyryl-ACP (n-C4:0ACP) + NADP+  (cytosol)
   Genes: WP_019600509.1

72. D-alanine-D-alanine ligase (reversible) (ALAALAr), EC 6.3.2.4
   2 D-Alanine + ATP ⇌ ADP + D-Alanyl-D-alanine + H+ + Phosphate  (cytosol)
   Genes: WP_019596631.1

73. UDP-N-acetylmuramoyl-L-alanyl-D-glutamyl-meso-2,6-diaminopimeloyl-D-alanyl-D-alanine synthetase (UGMDDS), EC 6.3.2.10
   D-Alanyl-D-alanine + ATP + UDP-N-acetylmuramoyl-L-alanyl-D-gamma-glutamyl-meso-2,6-diaminopimelate → ADP + H+ + Phosphate + UDP-N-acetylmuramoyl-L-alanyl-D-glutamyl-meso-2,6-diaminopimeloyl-D-alanyl-D-alanine  (cytosol)
   Genes: WP_026333505.1

74. Phospho-N-acetylmuramoyl-pentapeptide-transferase (meso-2,6-diaminopimelate) (PAPPT3), EC 2.7.8.13
   Undecaprenyl phosphate + UDP-N-acetylmuramoyl-L-alanyl-D-glutamyl-meso-2,6-diaminopimeloyl-D-alanyl-D-alanine → Undecaprenyl-diphospho-N-acetylmuramoyl-L-alanyl-D-glutamyl-meso-2,6-diaminopimeloyl-D-alanyl-D-alanine + UMP  (cytosol)
   Genes: WP_019599358.1

75. UDP-N-acetylglucosamine-N-acetylmuramyl-(pentapeptide)pyrophosphoryl-undecaprenol N-acetylglucosamine transferase (UAGPT3), EC 2.4.1.227
   UDP-N-acetyl-D-glucosamine + Undecaprenyl-diphospho-N-acetylmuramoyl-L-alanyl-D-glutamyl-meso-2,6-diaminopimeloyl-D-alanyl-D-alanine → H+ + Undecaprenyl-diphospho-N-acetylmuramoyl-(N-acetylglucosamine)-L-ala-D-glu-meso-2,6-diaminopimeloyl-D-ala-D-ala + UDP  (cytosol)
   Genes: WP_081625013.1

76. PBP substrate translocator (UAAGMDt)
   Undecaprenyl-diphospho-N-acetylmuramoyl-(N-acetylglucosamine)-L-ala-D-glu-meso-2,6-diaminopimeloyl-D-ala-D-ala [cytosol] ⇌ Undecaprenyl-diphospho-N-acetylmuramoyl-(N-acetylglucosamine)-L-ala-D-glu-meso-2,6-diaminopimeloyl-D-ala-D-ala [extracellular space]

77. Fatty-acid-CoA ligase (decanoate transport via vectoral Co-A coupling) (FACOAL100t2pp)
   ATP [cytosol] + CoA [cytosol] + Decanoate (n-C10:0) [periplasm] + H+ [periplasm] → AMP [cytosol] + Decanoyl-CoA (n-C10:0CoA) [cytosol] + H+ [cytosol] + Diphosphate [cytosol]
   Genes: WP_019598537.1 or WP_019600351.1

78. Fatty-acid-CoA ligase (dodecanoate transport via vectoral Co-A coupling) (FACOAL120t2pp)
   ATP [cytosol] + CoA [cytosol] + Dodecanoate (n-C12:0) [periplasm] + H+ [periplasm] → AMP [cytosol] + Dodecanoyl-CoA (n-C12:0CoA) [cytosol] + H+ [cytosol] + Diphosphate [cytosol]
   Genes: WP_019598537.1 or WP_019600351.1

79. Fatty-acid-CoA ligase (tetradecanoate transport via vectoral Co-A coupling) (FACOAL140t2pp)
   ATP [cytosol] + CoA [cytosol] + H+ [periplasm] + Tetradecanoate (n-C14:0) [periplasm] → AMP [cytosol] + H+ [cytosol] + Diphosphate [cytosol] + Tetradecanoyl-CoA (n-C14:0CoA) [cytosol]
   Genes: WP_019598537.1 or WP_019600351.1

80. Fatty-acid-CoA thioesterase (tetradecanoate) (FACOAE140), EC 3.1.2.2
   H2O + Tetradecanoyl-CoA (n-C14:0CoA) → CoA + H+ + Tetradecanoate (n-C14:0)  (cytosol)
   Genes: WP_019598830.1

81. Fatty-acid-CoA ligase (tetradecenoate transport via vectoral Co-A coupling) (FACOAL141t2pp)
   ATP [cytosol] + CoA [cytosol] + H+ [periplasm] + Tetradecenoate (n-C14:1) [periplasm] → AMP [cytosol] + H+ [cytosol] + Diphosphate [cytosol] + Tetradecenoyl-CoA (n-C14:1CoA) [cytosol]
   Genes: WP_019598537.1 or WP_019600351.1

82. Fatty-acid-CoA ligase (hexadecanoate transport via vectoral Co-A coupling) (FACOAL160t2pp)
   ATP [cytosol] + CoA [cytosol] + H+ [periplasm] + Hexadecanoate (n-C16:0) [periplasm] → AMP [cytosol] + H+ [cytosol] + Palmitoyl-CoA (n-C16:0CoA) [cytosol] + Diphosphate [cytosol]
   Genes: WP_019598537.1 or WP_019600351.1

83. Fatty-acid-CoA thioesterase (hexadecanoate) (FACOAE160), EC 3.1.2.22
   H2O + Palmitoyl-CoA (n-C16:0CoA) → CoA + H+ + Hexadecanoate (n-C16:0)  (cytosol)
   Genes: WP_019598830.1

84. Fatty-acid-CoA ligase (hexadecenoate transport via vectoral Co-A coupling) (FACOAL161t2pp)
   ATP [cytosol] + CoA [cytosol] + H+ [periplasm] + Hexadecenoate (n-C16:1) [periplasm] → AMP [cytosol] + H+ [cytosol] + Hexadecenoyl-CoA (n-C16:1CoA) [cytosol] + Diphosphate [cytosol]
   Genes: WP_019598537.1 or WP_019600351.1

85. Fatty-acid-CoA thioesterase (hexadecenoate) (FACOAE161)
   H2O + Hexadecenoyl-CoA (n-C16:1CoA) → CoA + H+ + Hexadecenoate (n-C16:1)  (cytosol)
   Genes: WP_019598830.1

86. Fatty-acid-CoA ligase (octadecanoate transport via vectoral Co-A coupling) (FACOAL180t2pp)
   ATP [cytosol] + CoA [cytosol] + H+ [periplasm] + Octadecanoate (n-C18:0) [periplasm] → AMP [cytosol] + H+ [cytosol] + Diphosphate [cytosol] + Stearoyl-CoA (n-C18:0CoA) [cytosol]
   Genes: WP_019598537.1 or WP_019600351.1

87. Fatty-acid-CoA ligase (octadecenoate transport via vectoral Co-A coupling) (FACOAL181t2pp)
   ATP [cytosol] + CoA [cytosol] + H+ [periplasm] + Octadecenoate (n-C18:1) [periplasm] → AMP [cytosol] + H+ [cytosol] + Octadecenoyl-CoA (n-C18:1CoA) [cytosol] + Diphosphate [cytosol]
   Genes: WP_019598537.1 or WP_019600351.1

88. Fatty-acid-CoA ligase (hexanoate transport via vectoral Co-A coupling) (FACOAL60t2pp)
   ATP [cytosol] + CoA [cytosol] + H+ [periplasm] + Hexanoate (n-C6:0) [periplasm] → AMP [cytosol] + H+ [cytosol] + Hexanoyl-CoA (n-C6:0CoA) [cytosol] + Diphosphate [cytosol]
   Genes: WP_019598537.1 or WP_019600351.1

89. Fatty-acid-CoA ligase (octanoate transport via vectoral Co-A coupling) (FACOAL80t2pp)
   ATP [cytosol] + CoA [cytosol] + H+ [periplasm] + Octanoate (n-C8:0) [periplasm] → AMP [cytosol] + H+ [cytosol] + Octanoyl-CoA (n-C8:0CoA) [cytosol] + Diphosphate [cytosol]
   Genes: WP_019598537.1 or WP_019600351.1

90. Glucosamine-1-phosphate N-acetyltransferase (G1PACT), EC 2.3.1.157
   Acetyl-CoA + D-Glucosamine 1-phosphate → N-Acetyl-D-glucosamine 1-phosphate + CoA + H+  (cytosol)
   Genes: WP_019599109.1

91. UDP-N-acetylglucosamine diphosphorylase (UAGDP), EC 2.7.7.23
   N-Acetyl-D-glucosamine 1-phosphate + H+ + UTP → Diphosphate + UDP-N-acetyl-D-glucosamine  (cytosol)
   Genes: WP_019599109.1

92. UDP-N-acetylglucosamine 1-carboxyvinyltransferase (UAGCVT), EC 2.5.1.7
   Phosphoenolpyruvate + UDP-N-acetyl-D-glucosamine → Phosphate + UDP-N-acetyl-3-O-(1-carboxyvinyl)-D-glucosamine  (cytosol)
   Genes: WP_019599329.1 or WP_019600422.1

93. UDP-N-acetylenolpyruvoylglucosamine reductase (UAPGR), EC 1.3.1.98
   H+ + NADPH + UDP-N-acetyl-3-O-(1-carboxyvinyl)-D-glucosamine → NADP+ + UDP-N-acetylmuramate  (cytosol)
   Genes: WP_019598722.1 or WP_019600419.1

94. UDP-N-acetylmuramoyl-L-alanine synthetase (UAMAS), EC 6.3.2.8
   L-Alanine + ATP + UDP-N-acetylmuramate → ADP + H+ + Phosphate + UDP-N-acetylmuramoyl-L-alanine  (cytosol)
   Genes: WP_022582238.1

95. UDP-N-acetylmuramoyl-L-alanyl-D-glutamate synthetase (UAMAGS), EC 6.3.2.9
   ATP + D-Glutamate + UDP-N-acetylmuramoyl-L-alanine → ADP + H+ + Phosphate + UDP-N-acetylmuramoyl-L-alanyl-D-glutamate  (cytosol)
   Genes: WP_019599357.1

96. UDP-N-acetylmuramoyl-L-alanyl-D-glutamyl-meso-2,6-diaminopimelate synthetase (UAAGDS), EC 6.3.2.13
   Meso-2,6-Diaminoheptanedioate + ATP + UDP-N-acetylmuramoyl-L-alanyl-D-glutamate → ADP + H+ + Phosphate + UDP-N-acetylmuramoyl-L-alanyl-D-gamma-glutamyl-meso-2,6-diaminopimelate  (cytosol)
   Genes: WP_019599359.1

97. Alpha-D-glucose cytidylyltransferase (G1PCTYT), EC 2.7.7.33
   CTP + D-Glucose 1-phosphate + H+ ⇌ Diphosphate + CDP-glucose  (cytosol)

98. CDP glucose 4 6 dehydratase (CDPGLC46DH), EC 4.2.1.45
   CDP-glucose → H2O + CDP-4-dehydro-6-deoxy-D-glucose  (cytosol)

99. CDP 4 dehydro 6 deoxyglucose reductase (CDP4D6DGLCRx)
   H+ + NADH + CDP-4-dehydro-6-deoxy-D-glucose → H2O + NAD+ + CDP-4-dehydro-3-6-dideoxy-D-glucose  (cytosol)

100. CDP abequose synthase (CDPABEQS)
   H+ + NADH + CDP-4-dehydro-3-6-dideoxy-D-glucose → NAD+ + CDP-abequose  (cytosol)

101. Glucose-1-phosphate thymidylyltransferase (G1PTT), EC 2.7.7.24
   DTTP + D-Glucose 1-phosphate + H+ → DTDPglucose + Diphosphate  (cytosol)
   Genes: WP_019599461.1 or WP_019600710.1

102. DTDPglucose 4,6-dehydratase (TDPGDH), EC 4.2.1.46
   DTDPglucose → DTDP-4-dehydro-6-deoxy-D-glucose + H2O  (cytosol)
   Genes: WP_019599153.1 or WP_019599505.1 or WP_019600390.1

103. DTDP-4-dehydrorhamnose 3,5-epimerase (TDPDRE), EC 5.1.3.13
   DTDP-4-dehydro-6-deoxy-D-glucose → DTDP-4-dehydro-6-deoxy-L-mannose  (cytosol)
   Genes: WP_026333414.1

104. DTDP-4-dehydrorhamnose reductase (TDPDRR), EC 1.1.1.133
   DTDP-4-dehydro-6-deoxy-L-mannose + H+ + NADPH → DTDP-L-rhamnose + NADP+  (cytosol)
   Genes: WP_019599460.1

105. UTP-glucose-1-phosphate uridylyltransferase (irreversible) (GALUi), EC 2.7.7.9
   D-Glucose 1-phosphate + H+ + UTP → Diphosphate + UDPglucose  (cytosol)

106. UDPglucose 6-dehydrogenase (UDPGD), EC 1.1.1.22
   H2O + 2 NAD+ + UDPglucose → 3 H+ + 2 NADH + UDP-D-glucuronate  (cytosol)
   Genes: WP_019599476.1

107. Glutamine-fructose-6-phosphate transaminase (GF6PTA), EC 2.6.1.16
   D-Fructose 6-phosphate + L-Glutamine → D-Glucosamine 6-phosphate + L-Glutamate  (cytosol)
   Genes: WP_026333419.1

108. Phosphoglucosamine mutase (PGAMT), EC 5.4.2.10
   D-Glucosamine 1-phosphate ⇌ D-Glucosamine 6-phosphate  (cytosol)

109. Mannose-1-phosphate guanylyltransferase (GDP) (MAN1PT2), EC 2.7.7.22
   GDP + H+ + D-Mannose 1-phosphate → GDP-D-mannose + Phosphate  (cytosol)
   Genes: WP_019599063.1 or WP_019599109.1 or WP_019600427.1

110. GDP-mannose mannosyl hydrolase (GDPMNH)
   GDP-D-mannose + H2O → GDP + H+ + D-Mannose  (cytosol)

111. Myo-inositol 1-phosphatase (MI1PP), EC 3.1.3.25
   H2O + 1D-myo-Inositol 1-phosphate → Myo-Inositol + Phosphate  (cytosol)
   Genes: WP_019595803.1

112. O-antigen Acetyl-Transferase (OACT)
   Acetyl-CoA + Undecaprenyl diphosphate galactose-rhamnose-mannose-abequose → CoA + Undecaprenyl diphosphate galactose-rhamnose-mannose-abequose-acetyl  (cytosol)

113. Undecaprenyl-diphosphatase (UDCPDP)
   H2O + Undecaprenyl diphosphate → H+ + Phosphate + Undecaprenyl phosphate  (cytosol)
   Genes: WP_019596932.1

114. Undecaprenyl phosphate 4-amino-4-deoxy L-arabinose synthase (UPLA4NT)
   Undecaprenyl phosphate + Uridine 5''-diphospho-{beta}-4-deoxy-4-amino-L-arabinose → Undecaprenyl phosphate-4-amino-4-deoxy-L-arabinose + UDP  (cytosol)
   Genes: WP_019596442.1 or WP_019599899.1

115. Undecaprenyl-diphosphatase (periplasm) (UDCPDPex)
   H2O + Undecaprenyl diphosphate → H+ + Phosphate + Undecaprenyl phosphate  (extracellular space)
   Genes: WP_019596932.1

Genes: WP_019598641.1, WP_019599054.1, WP_019599892.1, WP_019597107.1, WP_019599456.1, WP_019599531.1, WP_019596631.1, WP_019600509.1, WP_019597962.1, WP_019598830.1, WP_019598537.1, WP_019600351.1, WP_019599109.1, WP_019599461.1, WP_019600710.1, WP_026333419.1, WP_019599063.1, WP_019600427.1, WP_019595803.1, WP_019599358.1, WP_026333414.1, WP_019599460.1, WP_019599153.1, WP_019599505.1, WP_019600390.1, WP_019599359.1, WP_019599329.1, WP_019600422.1, WP_081625013.1, WP_019599357.1, WP_022582238.1, WP_019598722.1, WP_019600419.1, WP_019596932.1, WP_019599476.1, WP_026333505.1, WP_019596442.1, WP_019599899.1